Sec pathway in Desulfolutivibrio sulfoxidireducens DSM 107105

Genome GCF_013376475.1 (Thermodesulfobacteriota); 7 of 9 orthologous groups present.

- SecA, Preprotein translocase subunit SecA (COG0653): GD604_RS15330 (WP_176638032.1, 837 aa)
- SecE, Preprotein translocase subunit SecE (COG0690): GD604_RS07625 (WP_176631379.1, 109 aa)
- SecG, Protein translocase subunit SecG (COG1314): GD604_RS09900 (WP_176630946.1, 152 aa)
- SecY, Preprotein translocase subunit SecY (COG0201): GD604_RS05510 (WP_176630491.1, 439 aa)
- Srp, Signal recognition particle GTPase Srp/Ffh (COG0541): GD604_RS13680 (WP_176637854.1, 497 aa)
- FtsY, Signal recognition particle GTPase FtsY (COG0552): GD604_RS10310 (WP_176630877.1, 484 aa)
- YidC, Membrane protein insertase Oxa1/YidC/SpoIIIJ (COG0706): GD604_RS06105 (WP_176637290.1, 531 aa)
Not found in this genome: SecB (COG1952), Oxa1 (COG1422)
